Polypeptide chain elongation in Tamaricihabitans halophyticus

Class: Protein biosynthesis. Proteins placed by automatic annotation (unreviewed entries).

Other members. Genes: efp (EV191_11462, A0A4R2QGX4)
